1-deoxy-D-xylulose 5-phosphate biosynthesis in Mesobacillus zeae

Class: Metabolic intermediate biosynthesis. Proteins placed by automatic annotation (unreviewed entries).

Sub-pathway: 1-deoxy-D-xylulose 5-phosphate from D-glyceraldehyde 3-phosphate and pyruvate
Step 1 of 1: 1-deoxy-D-xylulose-5-phosphate synthase (EC 2.2.1.7). Genes: dxs (D1970_15070, A0A398B236)
  D-glyceraldehyde 3-phosphate + pyruvate + H(+) = 1-deoxy-D-xylulose 5-phosphate + CO2 [RHEA:12605]
